Organism: Rotaria socialis. Proteins placed by automatic annotation (unreviewed entries).

Sub-pathway: 5-aminolevulinate from glycine
Step 1 of 1: 5-aminolevulinate synthase (EC 2.3.1.37). Genes: UJA718_LOCUS16461 (A0A817Q1F7), UJA718_LOCUS11325 (A0A820GNB3)
  succinyl-CoA + glycine + H(+) = 5-aminolevulinate + CO2 + CoA [RHEA:12921]

Sub-pathway: coproporphyrinogen-III from 5-aminolevulinate
Step 1 of 4: porphobilinogen synthase (EC 4.2.1.24). Genes: UJA718_LOCUS12697 (A0A820I5I2)
  2 5-aminolevulinate = porphobilinogen + 2 H2O + H(+) [RHEA:24064]
Step 4 of 4: uroporphyrinogen decarboxylase (EC 4.1.1.37). Genes: UJA718_LOCUS27984 (A0A818EZR5), UJA718_LOCUS17936 (A0A820N847)
  uroporphyrinogen III + 4 H(+) = coproporphyrinogen III + 4 CO2 [RHEA:19865]
  uroporphyrinogen I + 4 H(+) = coproporphyrinogen I + 4 CO2 [RHEA:31239]

Sub-pathway: protoporphyrin-IX from protoporphyrinogen-IX
Step 1 of 1: protoporphyrinogen oxidase (EC 1.3.3.4). Genes: UJA718_LOCUS19527 (A0A820PE23)
  protoporphyrinogen IX + 3 O2 = protoporphyrin IX + 3 H2O2 [RHEA:25576]

Not placed at a step:
Other members. Genes: UJA718_LOCUS14392 (A0A820E0Y2), UJA718_LOCUS23100 (A0A820SLM0)

Pathway: protoporphyrin-IX biosynthesis (porphyrin-containing compound metabolism) in Rotaria socialis.
